Organism: Homo sapiens

Components:
- LALBA (Alpha-lactalbumin, UniProt P00709)
- CSN3 (Kappa-casein, UniProt P07498)
- ELP5 (Elongator complex protein 5, UniProt Q8TE02)
- ELP4 (Elongator complex protein 4, UniProt Q96EB1)
- PIPOX (Peroxisomal sarcosine oxidase, UniProt Q9P0Z9)

hu.MAP: huMAP3_06305.1
Evidence: machine learning method evidence used in automatic assertion (ECO:0008004)

Complex: Predicted complex CSN3-ELP4-ELP5-LALBA and others
Complex Portal accession: CPX-17521